EMBL GEMs Loktanella salsilacus DSM 16199: Methylglyoxal Metabolism
Organism: Loktanella salsilacus DSM 16199
4 reactions and 6 genes.
The model file names no subsystems; reactions are grouped by the subsystem or pathway that their identifiers have in BiGG, VMH, KEGG or MetaCyc, so a group may be only a fragment of its pathway.

- Dihydroxyacetone phosphate => Methylglyoxal + Phosphate in the cytosol. Methylglyoxal synthase (EC 4.2.3.3), encoded by WP_090185465.1 (can also be spontaneous).
- H+ + Methylglyoxal + NADPH => Acetol + NADP+ in the cytosol. Aldose reductase (methylglyoxal) (EC 1.1.1.-), encoded by mgrA or WP_090189762.1 or WP_090190498.1.
- Reduced glutathione + Methylglyoxal => (R)-S-Lactoylglutathione in the cytosol. Lactoylglutathione lyase (EC 4.4.1.5), encoded by KBW81_RS04270.
- H2O + (R)-S-Lactoylglutathione => Reduced glutathione + H+ + D-Lactate in the cytosol. Hydroxyacylglutathione hydrolase (EC 3.1.2.6), encoded by WP_090186569.1.

Genes: mgrA, WP_090189762.1, WP_090190498.1, WP_090186569.1, KBW81_RS04270, WP_090185465.1